EMBL GEMs Calditerrivibrio nitroreducens DSM 19672: Riboflavin metabolism
Organism: Calditerrivibrio nitroreducens DSM 19672
3 reactions and 2 genes.
The model file names no subsystems; reactions are grouped by the subsystem or pathway that their identifiers have in BiGG, VMH, KEGG or MetaCyc, so a group may be only a fragment of its pathway.

1. ACP1 FMN (ACP1_FMN), EC 3.1.3.2
   FMN + H2O -> Phosphate + Riboflavin  (cytosol)
   Genes: WP_013450758.1

2. GTP cyclohydrolase II (GTPCII)
   GTP + 3 H2O -> Formate + 2 H+ + Diphosphate + 2 5 Diamino 6 hydroxy 4 5 phosphoribosylamino pyrimidine  (cytosol)

3. Diaminohydroxyphosphoribosylaminopyrimidine deaminase (DHPPDA)
   H+ + H2O + 2 5 Diamino 6 hydroxy 4 5 phosphoribosylamino pyrimidine -> 5-Amino-6-(5'-phosphoribosylamino)uracil + Ammonium  (cytosol)
   Genes: WP_013451778.1

Genes: WP_013450758.1, WP_013451778.1